# 25-hydroxycholesterol 7-alpha-hydroxylase (Cyp7b1, UniProt Q60991)

Organism: Mus musculus
EC: 1.14.14.29

## Function
Oxysterol 7alpha-hydroxylase that mediates formation of 7-alpha,25-dihydroxycholesterol (7-alpha,25-OHC) from 25-hydroxycholesterol (PubMed:9295351). Plays a key role in cell positioning and movement in lymphoid tissues: 7-alpha,25-dihydroxycholesterol (7-alpha,25-OHC) acts as a ligand for the G protein-coupled receptor GPR183/EBI2, a chemotactic receptor for a number of lymphoid cells (PubMed:22999953).

## Reactions catalysed
25-Hydroxycholesterol + NADPH + Oxygen => 7-a,25-Dihydroxycholesterol + NADP + Water
Cholesterol + 3 NADPH + 3 Oxygen => 27-Hydroxycholesterol + 3 NADP + 4 Water
27-Hydroxycholesterol + NADPH + Oxygen => 7-a,27-Dihydroxycholesterol + NADP + Water
3 β-Hydroxy-5-cholestenoate + NADPH + Oxygen => 3β,7α-Dihydroxy-5-cholestenoate + NADP + Water